Organism: Fragaria vesca
Source: MapMan bin assignment (PLAZA 5.0)

Genes assigned to this bin (1):
- FvH4_4g02220

MapMan bin: Photosynthesis > photophosphorylation > chlororespiration > NADH dehydrogenase-like (NDH) complex > subcomplex B > component PnsB5/NDH18
Identifier: 1.1.8.1.3.5
Parent bin: Photosynthesis > photophosphorylation > chlororespiration > NADH dehydrogenase-like (NDH) complex > subcomplex B
